Organism: Tritonibacter aquimaris. Proteins placed by automatic annotation (unreviewed entries).

Other members. Genes: lspA (GG681_03760, A0A844AUZ1)

Pathway: lipoprotein biosynthesis (signal peptide cleavage) (protein modification) in Tritonibacter aquimaris.
